A KEGG organism pathway
Organism: Brevibacillus laterosporus (Prokaryotes > Bacteria > Bacilli > Brevibacillus)
Projected from a reference pathway through KEGG orthologs, so not all of it need apply to this organism.

Reaction sequence 1:
1) Pyruvate => (S)-2-Acetolactate. (S)-2-Acetolactate + CO2 <=> 2 Pyruvate (R00226, EC 2.2.1.6). Catalysed by acetolactate synthase I/II/III large subunit: BRLA_c006030, BRLA_c010930; acetolactate synthase I/III small subunit: BRLA_c010940.
2) (S)-2-Acetolactate <=> 3-Hydroxy-3-methyl-2-oxobutanoic acid (R05071, EC 1.1.1.86). Catalysed by ketol-acid reductoisomerase: BRLA_c010950.
3) 3-Hydroxy-3-methyl-2-oxobutanoic acid <=> (R)-2,3-Dihydroxy-3-methylbutanoate. (R)-2,3-Dihydroxy-3-methylbutanoate + NADP+ <=> 3-Hydroxy-3-methyl-2-oxobutanoic acid + NADPH + H+ (R04440, EC 1.1.1.86). Catalysed by ketol-acid reductoisomerase: BRLA_c010950.
Alternative to steps 2-3: (S)-2-Acetolactate => (R)-2,3-Dihydroxy-3-methylbutanoate. (R)-2,3-Dihydroxy-3-methylbutanoate + NADP+ <=> (S)-2-Acetolactate + NADPH + H+ (R04439, EC 1.1.1.86). Catalysed by ketol-acid reductoisomerase: BRLA_c010950.
4) (R)-2,3-Dihydroxy-3-methylbutanoate => 3-Methyl-2-oxobutanoic acid. (R)-2,3-Dihydroxy-3-methylbutanoate <=> 3-Methyl-2-oxobutanoic acid + H2O (R04441, EC 4.2.1.9). Catalysed by dihydroxy-acid dehydratase: BRLA_c039500.
5) 3-Methyl-2-oxobutanoic acid => L-Valine. L-Valine + 2-Oxoglutarate <=> 3-Methyl-2-oxobutanoic acid + L-Glutamate (R01214, EC 2.6.1.42). Catalysed by branched-chain amino acid aminotransferase: BRLA_c012660.
6) New starting compound: 2-Oxobutanoate => (S)-2-Aceto-2-hydroxybutanoate. Pyruvate + 2-Oxobutanoate <=> (S)-2-Aceto-2-hydroxybutanoate + CO2 (R08648, EC 2.2.1.6). Catalysed by acetolactate synthase I/II/III large subunit: BRLA_c006030, BRLA_c010930; acetolactate synthase I/III small subunit: BRLA_c010940.
7) (S)-2-Aceto-2-hydroxybutanoate <=> (R)-3-Hydroxy-3-methyl-2-oxopentanoate (R05069, EC 1.1.1.86). Catalysed by ketol-acid reductoisomerase: BRLA_c010950.
8) (R)-3-Hydroxy-3-methyl-2-oxopentanoate <=> (R)-2,3-Dihydroxy-3-methylpentanoate. (R)-2,3-Dihydroxy-3-methylpentanoate + NADP+ <=> (R)-3-Hydroxy-3-methyl-2-oxopentanoate + NADPH + H+ (R05068, EC 1.1.1.86). Catalysed by ketol-acid reductoisomerase: BRLA_c010950.
9) (R)-2,3-Dihydroxy-3-methylpentanoate => (S)-3-Methyl-2-oxopentanoic acid. (R)-2,3-Dihydroxy-3-methylpentanoate <=> (S)-3-Methyl-2-oxopentanoic acid + H2O (R05070, EC 4.2.1.9). Catalysed by dihydroxy-acid dehydratase: BRLA_c039500.
10) (S)-3-Methyl-2-oxopentanoic acid => L-Isoleucine. L-Isoleucine + 2-Oxoglutarate <=> (S)-3-Methyl-2-oxopentanoic acid + L-Glutamate (R02199, EC 2.6.1.42). Catalysed by branched-chain amino acid aminotransferase: BRLA_c012660.

Reaction sequence 2:
1) 3-Methyl-2-oxobutanoic acid + Acetyl-CoA => alpha-Isopropylmalate. alpha-Isopropylmalate + CoA <=> Acetyl-CoA + 3-Methyl-2-oxobutanoic acid + H2O (R01213, EC 2.3.3.13). Catalysed by 2-isopropylmalate synthase: BRLA_c010960, BRLA_c039930.
2) alpha-Isopropylmalate <=> (2R,3S)-3-Isopropylmalate. alpha-Isopropylmalate <=> 2-Isopropylmaleate + H2O (R03968, EC 4.2.1.33). Catalysed by 3-isopropylmalate/(R)-2-methylmalate dehydratase large subunit: BRLA_c019940; 3-isopropylmalate/(R)-2-methylmalate dehydratase small subunit: BRLA_c019930. Then: (2R,3S)-3-Isopropylmalate <=> 2-Isopropylmaleate + H2O (R04001, EC 4.2.1.33). Catalysed by 3-isopropylmalate/(R)-2-methylmalate dehydratase large subunit: BRLA_c019940; 3-isopropylmalate/(R)-2-methylmalate dehydratase small subunit: BRLA_c019930.
3) (2R,3S)-3-Isopropylmalate => 4-Methyl-2-oxopentanoate. (2R,3S)-3-Isopropylmalate + NAD+ <=> (2S)-2-Isopropyl-3-oxosuccinate + NADH + H+ (R04426, EC 1.1.1.85). Catalysed by 3-isopropylmalate dehydrogenase: BRLA_c010970. Then: 4-Methyl-2-oxopentanoate + CO2 <=> (2S)-2-Isopropyl-3-oxosuccinate (R01652). Non-enzymatic.

Reaction sequence 3 (genes listed for only part of it):
1) Pyruvate => (R)-2-Methylmalate. Reaction R07399. No gene is listed for this step.
2) (R)-2-Methylmalate => 2-Methylmaleate. (R)-2-Methylmalate <=> 2-Methylmaleate + H2O (R03896, EC 4.2.1.35). Catalysed by 3-isopropylmalate/(R)-2-methylmalate dehydratase large subunit: BRLA_c019940; 3-isopropylmalate/(R)-2-methylmalate dehydratase small subunit: BRLA_c019930.
3) 2-Methylmaleate => D-erythro-3-Methylmalate. 2-Methylmaleate + H2O <=> D-erythro-3-Methylmalate (R03898, EC 4.2.1.35). Catalysed by 3-isopropylmalate/(R)-2-methylmalate dehydratase large subunit: BRLA_c019940; 3-isopropylmalate/(R)-2-methylmalate dehydratase small subunit: BRLA_c019930.
4) D-erythro-3-Methylmalate => 2-Oxobutanoate. 2-Oxobutanoate + CO2 + NADH + H+ <=> D-erythro-3-Methylmalate + NAD+ (R00994, EC 1.1.1.85). Catalysed by 3-isopropylmalate dehydrogenase: BRLA_c010970.

Further reactions:
L-Threonine => 2-Oxobutanoate. L-Threonine <=> 2-Oxobutanoate + Ammonia (R00996, EC 4.3.1.19). Catalysed by threonine dehydratase: BRLA_c006200.
3-Methyl-2-oxobutanoic acid => L-Valine. L-Valine + H2O + NAD+ <=> 3-Methyl-2-oxobutanoic acid + Ammonia + NADH + H+ (R01434, EC 1.4.1.9). Catalysed by leucine dehydrogenase: BRLA_c017220.
(S)-3-Methyl-2-oxopentanoic acid => L-Isoleucine. L-Isoleucine + NAD+ + H2O <=> (S)-3-Methyl-2-oxopentanoic acid + Ammonia + NADH + H+ (R02196, EC 1.4.1.9). Catalysed by leucine dehydrogenase: BRLA_c017220.
L-Leucine <=> 4-Methyl-2-oxopentanoate. L-Leucine + H2O + NAD+ <=> 4-Methyl-2-oxopentanoate + Ammonia + NADH + H+ (R01088, EC 1.4.1.9). Catalysed by leucine dehydrogenase: BRLA_c017220.
L-Leucine <=> 4-Methyl-2-oxopentanoate. L-Leucine + 2-Oxoglutarate <=> 4-Methyl-2-oxopentanoate + L-Glutamate (R01090, EC 2.6.1.42). Catalysed by branched-chain amino acid aminotransferase: BRLA_c012660.

This pathway is Valine, leucine and isoleucine biosynthesis - Brevibacillus laterosporus.
KEGG pathway blr00290
Class: Metabolism > Amino acid metabolism

Modules complete in this genome:
Valine/isoleucine biosynthesis, pyruvate => valine / 2-oxobutanoate => isoleucine (M00019)
Isoleucine biosynthesis, threonine => 2-oxobutanoate => isoleucine (M00570)
Leucine biosynthesis, 2-oxoisovalerate => 2-oxoisocaproate (M00432)
